A KEGG organism pathway
Organism: Mycolicibacterium goodii (Prokaryotes > Bacteria > Actinomycetota > Mycolicibacterium)
Genes are placed on KEGG's reference pathway by orthology. The organism may not use every step.

Genes:
- AFA91_12990: ATP-dependent DNA helicase PcrA [K03657; EC 5.6.2.4]
- AFA91_29180: ATP-dependent DNA helicase [K03657; EC 5.6.2.4]
- AFA91_29255: ATP-dependent DNA helicase [K03657; EC 5.6.2.4]
- AFA91_14500: exodeoxyribonuclease VII large subunit [K03601; EC 3.1.11.6]
- AFA91_14495: exodeoxyribonuclease VII small subunit [K03602; EC 3.1.11.6]
- AFA91_06535: single-stranded DNA-binding protein [K03111]
- AFA91_17010: single-stranded DNA-binding protein [K03111]
- AFA91_23990: DNA polymerase III subunit alpha [K02337; EC 2.7.7.7]
- AFA91_06785: DNA polymerase III subunit beta [K02338; EC 2.7.7.7]
- AFA91_03690: DNA polymerase III subunit gamma/tau [K02343; EC 2.7.7.7]
- AFA91_17570: hypothetical protein [K02340; EC 2.7.7.7]
- AFA91_03025: DNA polymerase III subunit delta' [K02341; EC 2.7.7.7]
- AFA91_03570: DNA polymerase III subunit epsilon [K02342; EC 2.7.7.7]
- AFA91_18810: hypothetical protein [K02342; EC 2.7.7.7]
- AFA91_27745: NAD-dependent DNA ligase LigA [K01972; EC 6.5.1.2]

The pathway described above: Mismatch repair - Mycolicibacterium goodii
KEGG pathway mgo03430
Class: Genetic Information Processing > Replication and repair
